# Amino acid metabolism > biosynthesis > aspartate family > aspartate-derived amino acids > methionine > salvage pathway > methylthioribose-1-phosphate isomerase (MTI)

Organism: Sequoiadendron giganteum
Source: MapMan bin assignment (PLAZA 5.0)

Genes assigned to this bin (1):
- SEGI_13708

Identifier: 4.1.2.2.6.4.3
Parent bin: Amino acid metabolism > biosynthesis > aspartate family > aspartate-derived amino acids > methionine > salvage pathway
